AGORA2 Bacteroides stercoris ERR2230062: Cell wall biosynthesis
Organism: Bacteroides stercoris ERR2230062
29 reactions and 16 genes.

1. glucosamine-1-phosphate N-acetyltransferase, EC 2.3.1.157
   Acetyl-CoA + D-Glucosamine 1-phosphate -> N-Acetyl-D-glucosamine 1-phosphate + CoA + H+  (cytosol)

2. glutamine synthetase (uaaAgld), EC 6.3.1.2
   ATP + Ammonium + Undecaprenyl-diphospho-N-acetylmuramoyl-(N-acetylglucosamine)-L-alanyl-D-glutamyl-L-lysyl-D-alanyl-D-alanine -> ADP + H+ + phosphate + Undecaprenyl-diphospho-N-acetylmuramoyl-(N-acetylglucosamine)-L-alanyl-D-glutaminyl-L-lysyl-D-alanyl-D-alanine  (cytosol)
   Genes: ERR2230062.contigs.RAST.CDS.1202

3. phosphoglucosamine mutase, EC 5.4.2.10
   D-Glucosamine 1-phosphate <-> D-Glucosamine 6-phosphate  (cytosol)
   Genes: ERR2230062.contigs.RAST.CDS.1839

4. DTDP-4-Dehydrorhamnose 3, 5-Epimerase, EC 5.1.3.13
   dTDP-4-dehydro-6-deoxy-alpha-D-glucose(2-) -> dTDP-4-dehydro-6-deoxy-L-mannose(2-)  (cytosol)
   Genes: ERR2230062.contigs.RAST.CDS.878

5. myristoyl-lipoteichoic acid synthesis (n=24), linked, N-acetylglucosamine substituted, EC 2.7.8.-
   Myristoyllipoteichoic acid (n=24), linked, unsubstituted + 24 UDP-N-acetyl-alpha-D-glucosamine(2-) <-> 24 H+ + Myristoyllipoteichoic acid (n=24), linked, N-acetyl-D-glucosamine + 24 UDP  (cytosol)
   Genes: ERR2230062.contigs.RAST.CDS.1572

6. palmitoyl-lipoteichoic acid synthesis (n=24), linked, N-acetylglucosamine substituted, EC 2.7.8.-
   Palmitoyllipoteichoic acid (n=24), linked, unsubstituted + 24 UDP-N-acetyl-alpha-D-glucosamine(2-) <-> 24 H+ + Palmitoyllipoteichoic acid (n=24), linked, N-acetyl-D-glucosamine + 24 UDP  (cytosol)
   Genes: ERR2230062.contigs.RAST.CDS.1572

7. stearoyl-lipoteichoic acid synthesis (n=24), linked, N-acetylglucosamine substituted, EC 2.7.8.-
   Stearoyllipoteichoic acid (n=24), linked, unsubstituted + 24 UDP-N-acetyl-alpha-D-glucosamine(2-) <-> 24 H+ + Stearoyllipoteichoic acid (n=24), linked, N-acetyl-D-glucosamine + 24 UDP  (cytosol)
   Genes: ERR2230062.contigs.RAST.CDS.1572

8. anteisopentadecanoyl-lipoteichoic acid synthesis (n=24), linked, N-acetylglucosamine substituted, EC 2.7.8.-
   Anteisopentadecanoyllipoteichoic acid (n=24), linked, unsubstituted + 24 UDP-N-acetyl-alpha-D-glucosamine(2-) <-> Anteisopentadecanoyllipoteichoic acid (n=24), linked, N-acetyl-D-glucosamine + 24 H+ + 24 UDP  (cytosol)
   Genes: ERR2230062.contigs.RAST.CDS.1572

9. anteisoheptadecanoyl-lipoteichoic acid synthesis (n=24), linked, N-acetylglucosamine substituted, EC 2.7.8.-
   Anteisoheptadecanoyllipoteichoic acid (n=24), linked, unsubstituted + 24 UDP-N-acetyl-alpha-D-glucosamine(2-) <-> Anteisoheptadecanoyllipoteichoic acid (n=24), linked, N-acetyl-D-glucosamine + 24 H+ + 24 UDP  (cytosol)
   Genes: ERR2230062.contigs.RAST.CDS.1572

10. isotetradecanoyl-lipoteichoic acid synthesis (n=24), linked, N-acetylglucosamine substituted, EC 2.7.8.-
   Isotetradecanoyllipoteichoic acid (n=24), linked, unsubstituted + 24 UDP-N-acetyl-alpha-D-glucosamine(2-) <-> 24 H+ + Isotetradecanoyllipoteichoic acid (n=24), linked, N-acetyl-D-glucosamine + 24 UDP  (cytosol)
   Genes: ERR2230062.contigs.RAST.CDS.1572

11. isopentadecanoyl-lipoteichoic acid synthesis (n=24), linked, N-acetylglucosamine substituted, EC 2.7.8.-
   Isopentadecanoyllipoteichoic acid (n=24), linked, unsubstituted + 24 UDP-N-acetyl-alpha-D-glucosamine(2-) <-> 24 H+ + Isopentadecanoyllipoteichoic acid (n=24), linked, N-acetyl-D-glucosamine + 24 UDP  (cytosol)
   Genes: ERR2230062.contigs.RAST.CDS.1572

12. isohexadecanoyl-lipoteichoic acid synthesis (n=24), linked, N-acetylglucosamine substituted, EC 2.7.8.-
   Isohexadecanoyllipoteichoic acid (n=24), linked, unsubstituted + 24 UDP-N-acetyl-alpha-D-glucosamine(2-) <-> 24 H+ + Isohexadecanoyllipoteichoic acid (n=24), linked, N-acetyl-D-glucosamine + 24 UDP  (cytosol)
   Genes: ERR2230062.contigs.RAST.CDS.1572

13. isoheptadecanoyl-lipoteichoic acid synthesis (n=24), linked, N-acetylglucosamine substituted, EC 2.7.8.-
   Isoheptadecanoyllipoteichoic acid (n=24), linked, unsubstituted + 24 UDP-N-acetyl-alpha-D-glucosamine(2-) <-> 24 H+ + Isoheptadecanoyllipoteichoic acid (n=24), linked, N-acetyl-D-glucosamine + 24 UDP  (cytosol)
   Genes: ERR2230062.contigs.RAST.CDS.1572

14. teichuronic acid n=45 unlinked GalNAc-GlcA repeated
   45 UDP-N-acetyl-D-galactosamine(2-) + 45 UDP-D-glucuronate <-> 45 H+ + teichuronic acid (GlcA + GalNac, 45 repeating unit) + 45 UDP + 45 UMP  (cytosol)
   Genes: unknown genes and ERR2230062.contigs.RAST.CDS.3021 and unknown gene and (ERR2230062.contigs.RAST.CDS.82 or ERR2230062.contigs.RAST.CDS.90)

15. UDP-N-acetylenolpyruvoylglucosamine reductase, EC 1.1.1.158
   H+ + NADPH + UDP-N-acetyl-3-O-(1-carboxyvinyl)-D-glucosamine -> NADP+ + UDP-N-acetylmuramate  (cytosol)
   Genes: ERR2230062.contigs.RAST.CDS.1449

16. UDP-N-acetylmuramoyl-L-alanine synthetase, EC 6.3.2.8
   L-alanine + ATP + UDP-N-acetylmuramate -> ADP + H+ + phosphate + UDP-N-acetylmuramoyl-L-alanine  (cytosol)
   Genes: ERR2230062.contigs.RAST.CDS.2595

17. UDP-N-acetylmuramoyl-L-alanyl-D-glutamate synthetase, EC 6.3.2.9
   ATP + D-Glutamate + UDP-N-acetylmuramoyl-L-alanine -> ADP + H+ + phosphate + UDP-N-acetylmuramoyl-L-alanyl-D-glutamate  (cytosol)
   Genes: ERR2230062.contigs.RAST.CDS.2598

18. UDP-N-acetylmuramoyl-L-alanyl-D-glutamyl-meso-2,6-diaminopimelate synthetase, EC 6.3.2.13
   meso-2,6-Diaminoheptanedioate + ATP + UDP-N-acetylmuramoyl-L-alanyl-D-glutamate -> ADP + H+ + phosphate + UDP-N-acetylmuramoyl-L-alanyl-D-gamma-glutamyl-meso-2,6-diaminopimelate  (cytosol)
   Genes: ERR2230062.contigs.RAST.CDS.2600

19. UDP-N-acetylmuramoyl-L-alanyl-D-glutamyl-meso-2,6-diaminopimeloyl-D-alanyl-D-alanine synthetase, EC 6.3.2.15
   D-Alanyl-D-alanine + ATP + UDP-N-acetylmuramoyl-L-alanyl-D-gamma-glutamyl-meso-2,6-diaminopimelate -> ADP + H+ + phosphate + UDP-N-acetylmuramoyl-L-alanyl-D-glutamyl-meso-2,6-diaminopimeloyl-D-alanyl-D-alanine  (cytosol)

20. phospho-N-acetylmuramoyl-pentapeptide-transferase (meso-2,6-diaminopimelate), EC 2.7.8.13
   Undecaprenyl phosphate + UDP-N-acetylmuramoyl-L-alanyl-D-glutamyl-meso-2,6-diaminopimeloyl-D-alanyl-D-alanine -> Undecaprenyl-diphospho-N-acetylmuramoyl-L-alanyl-D-glutamyl-meso-2,6-diaminopimeloyl-D-alanyl-D-alanine + UMP  (cytosol)
   Genes: ERR2230062.contigs.RAST.CDS.2599

21. UDP-N-acetylglucosamine-N-acetylmuramyl-(pentapeptide)pyrophosphoryl-undecaprenol N-acetylglucosamine transferase, EC 2.4.1.227
   UDP-N-acetyl-alpha-D-glucosamine(2-) + Undecaprenyl-diphospho-N-acetylmuramoyl-L-alanyl-D-glutamyl-meso-2,6-diaminopimeloyl-D-alanyl-D-alanine -> H+ + Undecaprenyl-diphospho-N-acetylmuramoyl-(N-acetylglucosamine)-L-ala-D-glu-meso-2,6-diaminopimeloyl-D-ala-D-ala + UDP  (cytosol)
   Genes: ERR2230062.contigs.RAST.CDS.2596

22. glutamine synthetase (uaagmda), EC 6.3.1.2
   ATP + Ammonium + Undecaprenyl-diphospho-N-acetylmuramoyl-(N-acetylglucosamine)-L-ala-D-glu-meso-2,6-diaminopimeloyl-D-ala-D-ala -> ADP + H+ + phosphate + Undecaprenyl-diphospho-N-acetylmuramoyl-(N-acetylglucosamine)-L-alanyl-D-glutaminyl-meso-2,6-diaminopimeloyl-D-alanyl-D-alanine  (cytosol)
   Genes: ERR2230062.contigs.RAST.CDS.1202

23. Peptidoglycan subunit synthesis
   Peptidoglycan polymer (n-1 subunits) + H+ + Undecaprenyl-diphospho-N-acetylmuramoyl-(N-acetylglucosamine)-L-ala-D-glu-meso-2,6-diaminopimeloyl-D-ala-D-ala -> Peptidoglycan polymer (n subunits) + CO2 + Undecaprenyl diphosphate  (cytosol)

24. undecaprenyl-diphosphatase, EC 3.6.1.27
   H2O + Undecaprenyl diphosphate -> H+ + phosphate + Undecaprenyl phosphate  (cytosol)
   Genes: ERR2230062.contigs.RAST.CDS.1393

25. UDP-N-acetylglucosamine:undecaprenylphosphate N-acetylglucosamine -1-phosphate transferase, EC 2.7.8.33
   UDP-N-acetyl-alpha-D-glucosamine(2-) + Undecaprenyl phosphate -> UMP + Undecaprenyl diphospho N-acetyl-glucosamine  (cytosol)
   Genes: ERR2230062.contigs.RAST.CDS.1572

26. phospho-N-acetylmuramoyl-pentapeptide-transferase (gamma-glutamate), EC 2.7.8.13
   UDP-N-acetylmuramoyl-L-alanyl-gamma-D-glutamyl-L-lysyl-D-alanyl-D-alanine + Undecaprenyl phosphate -> Undecaprenyl-diphospho-N-acetylmuramoyl-L-alanyl-gamma-D-glutamyl-L-lysyl-D-alanyl-D-alanine + UMP  (cytosol)
   Genes: ERR2230062.contigs.RAST.CDS.2599

27. UDP-N-acetylglucosamine-N-acetylmuramyl-(pentapeptide)pyrophosphoryl-undecaprenol N-acetylglucosamine transferase, EC 2.4.1.227
   Undecaprenyl-diphospho-N-acetylmuramoyl-L-alanyl-gamma-D-glutamyl-L-lysyl-D-alanyl-D-alanine + UDP-N-acetyl-alpha-D-glucosamine(2-) -> H+ + Undecaprenyl-diphospho-N-acetylmuramoyl-(N-acetylglucosamine)-L-alanyl-gamma-D-glutamyl-L-lysyl-D-alanyl-D-alanine + UDP  (cytosol)
   Genes: ERR2230062.contigs.RAST.CDS.2596

28. glutamine synthetase (uaaGgla), EC 6.3.1.2
   ATP + Ammonium + Undecaprenyl-diphospho-N-acetylmuramoyl-(N-acetylglucosamine)-L-alanyl-gamma-D-glutamyl-L-lysyl-D-alanyl-D-alanine -> ADP + H+ + phosphate + Undecaprenyl-diphospho-N-acetylmuramoyl-(N-acetylglucosamine)-L-alanyl-D-isoglutaminyl-L-lysyl-D-alanyl-D-alanine  (cytosol)
   Genes: ERR2230062.contigs.RAST.CDS.1202

29. Undecaprenyl diphosphate synthase, EC 2.5.1.31
   Farnesyl diphosphate + 8 Isopentenyl diphosphate -> 8 Diphosphate + Undecaprenyl diphosphate  (cytosol)
   Genes: ERR2230062.contigs.RAST.CDS.2019 or ERR2230062.contigs.RAST.CDS.2401

Genes: ERR2230062.contigs.RAST.CDS.1572, ERR2230062.contigs.RAST.CDS.1202, ERR2230062.contigs.RAST.CDS.2599, ERR2230062.contigs.RAST.CDS.1839, ERR2230062.contigs.RAST.CDS.878, ERR2230062.contigs.RAST.CDS.3021, ERR2230062.contigs.RAST.CDS.82, ERR2230062.contigs.RAST.CDS.90, ERR2230062.contigs.RAST.CDS.2600, ERR2230062.contigs.RAST.CDS.2596, ERR2230062.contigs.RAST.CDS.2598, ERR2230062.contigs.RAST.CDS.2595, ERR2230062.contigs.RAST.CDS.1449, ERR2230062.contigs.RAST.CDS.1393, ERR2230062.contigs.RAST.CDS.2019, ERR2230062.contigs.RAST.CDS.2401